Fatty acid metabolism in Oppiella nova

Class: Lipid metabolism. Proteins placed by automatic annotation (unreviewed entries).

Other members. Genes: ONB1V03_LOCUS13094 (A0A7R9MA64)
